Path2Models BMID000000141466: Caffeine metabolism
Organism: Pediculus humanus subsp. corporis
5 reactions and 1 gene.
The model assigns no subsystems; reactions are grouped by the KEGG pathway of their KEGG reaction, so a group may be only a fragment of its pathway. Arrows are two-way because the pipeline did not curate directions.

reaction | equation | compartment | EC | gene rule | PMID
1-methylxanthine:oxygen oxidoreductase | hydrogen peroxide + 1-methyluric acid <-> 1-methyl-7H-xanthine + H2O + dioxygen | intracellular | 1.17.3.2 | Phum_PHUM299090 | -
3,7-dimethylxanthine:oxygen oxidoreductase | H2O + dioxygen + theobromine <-> hydrogen peroxide + 3,7-dimethyluric acid | intracellular | 1.17.3.2 | Phum_PHUM299090 | -
7-methylxanthine:oxygen oxidoreductase | H2O + dioxygen + 7-methylxanthine <-> hydrogen peroxide + 7-methylurate | intracellular | 1.17.3.2 | Phum_PHUM299090 | -
1,7-dimethylxanthine:oxygen oxidoreductase | H2O + dioxygen + 1,7-dimethylxanthine <-> hydrogen peroxide + 1,7-dimethyluric acid | intracellular | 1.17.3.2 | Phum_PHUM299090 | -
R07945 | 1,7-dimethylxanthine <-> 1,7-dimethyluric acid | intracellular | 1.14.14.1 | Phum_PHUM299090 | -